NAD(+) biosynthesis in Shimia aestuarii

Class: Cofactor biosynthesis. Proteins placed by automatic annotation (unreviewed entries).

Sub-pathway: nicotinate D-ribonucleotide from nicotinate
Step 1 of 1: nicotinate phosphoribosyltransferase (EC 6.3.4.21). Genes: pncB (SAMN04488042_1011306, A0A1I4K3W8)
  5-phospho-alpha-D-ribose 1-diphosphate + nicotinate + ATP + H2O = nicotinate beta-D-ribonucleotide + ADP + phosphate + diphosphate [RHEA:36163]

Sub-pathway: deamido-NAD(+) from nicotinate D-ribonucleotide
Step 1 of 1: nicotinate-nucleotide adenylyltransferase (EC 2.7.7.18). Genes: nadD (SAMN04488042_10911, A0A1I4RVQ1)
  nicotinate beta-D-ribonucleotide + ATP + H(+) = deamido-NAD(+) + diphosphate [RHEA:22860]

Sub-pathway: NAD(+) from deamido-NAD(+) (L-Gln route)
Step 1 of 1: NAD(+) synthase (glutamine-hydrolyzing) (EC 6.3.5.1). Genes: nadE (SAMN04488042_101191, A0A1I4HNI7)
  deamido-NAD(+) + L-glutamine + ATP + H2O = L-glutamate + AMP + diphosphate + NAD(+) + H(+) [RHEA:24384]

Sub-pathway: quinolinate from L-kynurenine
Step 2 of 3: kynureninase (EC 3.7.1.3). Genes: SAMN04488042_1011080 (A0A1I4JLL2)
  L-kynurenine + H2O = anthranilate + L-alanine + H(+) [RHEA:16813]
  3-hydroxy-L-kynurenine + H2O = 3-hydroxyanthranilate + L-alanine + H(+) [RHEA:25143]
